# Protein homeostasis > ubiquitin-proteasome system > N-degron pathways > Pro/N-degron pathway

Organism: Coffea canephora
Source: MapMan bin assignment (PLAZA 5.0)

Protein homeostasis > ubiquitin-proteasome system > N-degron pathways > Pro/N-degron pathway > GID ubiquitination complex (13):
Cc00_g22570 Cc02_g38220 Cc05_g00850 Cc02_g08700 Cc01_g17630 Cc10_g10260 Cc07_g07760 Cc02_g20510 Cc05_g12790 Cc08_g14940 Cc02_g12740 Cc00_g05950 Cc06_g02320

Identifier: 19.2.1.3
Parent bin: Protein homeostasis > ubiquitin-proteasome system > N-degron pathways
Child terms with annotated genes: Protein homeostasis > ubiquitin-proteasome system > N-degron pathways > Pro/N-degron pathway > GID ubiquitination complex (13)
